Organism: Trochodendron aralioides
Source: MapMan bin assignment (PLAZA 5.0)

Genes assigned to this bin (1):
- TAR375G0462

MapMan bin: Protein modification > glycosylation > N-linked glycosylation > dolichol-phosphate-linked oligosaccharide precursor assembly > alpha-1,3-glucosyltransferase (ALG8)
Identifier: 18.1.1.4.10
Parent bin: Protein modification > glycosylation > N-linked glycosylation > dolichol-phosphate-linked oligosaccharide precursor assembly
